One subsystem of EMBL GEMs Streptomyces scabiei 87 22, a genome-scale metabolic model of Streptomyces scabiei 87 22: 117 reactions and 61 genes.
The model file names no subsystems; reactions are grouped by the subsystem or pathway that their identifiers have in BiGG, VMH, KEGG or MetaCyc, so a group may be only a fragment of its pathway.

1. 3-oxoacyl-[acyl-carrier-protein] reductase (n-C4:0), EC 1.1.1.100
   Acetoacetyl-ACP + H+ + NADPH ⇌ (3R)-3-Hydroxyacyl-[acyl-carrier protein] + NADP+  (cytosol)
   Genes: ACSCB3_RS42655 or WP_012999345.1 or WP_013004119.1 or fabG or ACSCB3_RS08130 or ACSCB3_RS27355

2. 3-hydroxyacyl-[acyl-carrier-protein] dehydratase (n-C4:0), EC 4.2.1.58
   (3R)-3-Hydroxyacyl-[acyl-carrier protein] → But-2-enoyl-[acyl-carrier protein] + H2O  (cytosol)
   Genes: WP_086022911.1

3. Enoyl-[acyl-carrier-protein] reductase (NADH) (n-C4:0), EC 2.3.1.-
   But-2-enoyl-[acyl-carrier protein] + H+ + NADH → Butyryl-ACP (n-C4:0ACP) + NAD+  (cytosol)
   Genes: ACSCB3_RS02920

4. 3-oxoacyl-[acyl-carrier-protein] synthase (n-C6:0), EC 2.3.1.86
   Butyryl-ACP (n-C4:0ACP) + H+ + Malonyl-[acyl-carrier protein] → 3-Oxohexanoyl-[acyl-carrier protein] + Acyl carrier protein + CO2  (cytosol)
   Genes: ACSCB3_RS36535 or ACSCB3_RS14405 or WP_013005372.1 or ACSCB3_RS11555

5. 3-oxoacyl-[acyl-carrier-protein] reductase (n-C6:0), EC 2.3.1.86
   3-Oxohexanoyl-[acyl-carrier protein] + H+ + NADPH ⇌ (R)-3-Hydroxyhexanoyl-[acyl-carrier protein] + NADP+  (cytosol)
   Genes: ACSCB3_RS42655 or WP_012999345.1 or WP_013004119.1 or fabG or ACSCB3_RS08130 or ACSCB3_RS27355

6. 3-hydroxyacyl-[acyl-carrier-protein] dehydratase (n-C6:0), EC 4.2.1.59
   (R)-3-Hydroxyhexanoyl-[acyl-carrier protein] → H2O + Trans-Hex-2-enoyl-[acyl-carrier protein]  (cytosol)
   Genes: WP_086022911.1

7. Enoyl-[acyl-carrier-protein] reductase (NADH) (n-C6:0), EC 2.3.1.-
   H+ + NADH + Trans-Hex-2-enoyl-[acyl-carrier protein] → Hexanoyl-ACP (n-C6:0ACP) + NAD+  (cytosol)
   Genes: ACSCB3_RS02920

8. 3-oxoacyl-[acyl-carrier-protein] synthase (n-C8:0), EC 2.3.1.86
   H+ + Hexanoyl-ACP (n-C6:0ACP) + Malonyl-[acyl-carrier protein] → 3-Oxooctanoyl-[acyl-carrier protein] + Acyl carrier protein + CO2  (cytosol)
   Genes: ACSCB3_RS36535 or ACSCB3_RS14405 or WP_013005372.1 or ACSCB3_RS11555

9. 3-oxoacyl-[acyl-carrier-protein] reductase (n-C8:0), EC 2.3.1.86
   3-Oxooctanoyl-[acyl-carrier protein] + H+ + NADPH ⇌ (R)-3-Hydroxyoctanoyl-[acyl-carrier protein] + NADP+  (cytosol)
   Genes: ACSCB3_RS42655 or WP_012999345.1 or WP_013004119.1 or fabG or ACSCB3_RS08130 or ACSCB3_RS27355

10. 3-hydroxyacyl-[acyl-carrier-protein] dehydratase (n-C8:0), EC 4.2.1.59
   (R)-3-Hydroxyoctanoyl-[acyl-carrier protein] → H2O + Trans-Oct-2-enoyl-[acyl-carrier protein]  (cytosol)
   Genes: WP_086022911.1

11. Enoyl-[acyl-carrier-protein] reductase (NADH) (n-C8:0), EC 2.3.1.-
   H+ + NADH + Trans-Oct-2-enoyl-[acyl-carrier protein] → NAD+ + Octanoyl-ACP (n-C8:0ACP)  (cytosol)
   Genes: ACSCB3_RS02920

12. 3-oxoacyl-[acyl-carrier-protein] synthase (n-C10:0), EC 2.3.1.86
   H+ + Malonyl-[acyl-carrier protein] + Octanoyl-ACP (n-C8:0ACP) → 3-Oxodecanoyl-[acyl-carrier protein] + Acyl carrier protein + CO2  (cytosol)
   Genes: ACSCB3_RS36535 or ACSCB3_RS14405 or WP_013005372.1 or ACSCB3_RS11555

13. 3-oxoacyl-[acyl-carrier-protein] reductase (n-C10:0), EC 2.3.1.86
   3-Oxodecanoyl-[acyl-carrier protein] + H+ + NADPH ⇌ (R)-3-Hydroxydecanoyl-[acyl-carrier protein] + NADP+  (cytosol)
   Genes: ACSCB3_RS42655 or WP_012999345.1 or WP_013004119.1 or fabG or ACSCB3_RS08130 or ACSCB3_RS27355

14. 3-hydroxyacyl-[acyl-carrier-protein] dehydratase (n-C10:0), EC 4.2.1.59
   (R)-3-Hydroxydecanoyl-[acyl-carrier protein] → H2O + Trans-Dec-2-enoyl-[acyl-carrier protein]  (cytosol)
   Genes: WP_086022911.1

15. Enoyl-[acyl-carrier-protein] reductase (NADH) (n-C10:0), EC 2.3.1.-
   H+ + NADH + Trans-Dec-2-enoyl-[acyl-carrier protein] → Decanoyl-ACP (n-C10:0ACP) + NAD+  (cytosol)
   Genes: ACSCB3_RS02920

16. 3-oxoacyl-[acyl-carrier-protein] synthase (n-C12:0), EC 2.3.1.86
   Decanoyl-ACP (n-C10:0ACP) + H+ + Malonyl-[acyl-carrier protein] → 3-Oxododecanoyl-[acyl-carrier protein] + Acyl carrier protein + CO2  (cytosol)
   Genes: ACSCB3_RS36535 or ACSCB3_RS14405 or WP_013005372.1 or ACSCB3_RS11555

17. 3-oxoacyl-[acyl-carrier-protein] reductase (n-C12:0), EC 2.3.1.86
   3-Oxododecanoyl-[acyl-carrier protein] + H+ + NADPH ⇌ (R)-3-Hydroxydodecanoyl-[acyl-carrier protein] + NADP+  (cytosol)
   Genes: ACSCB3_RS42655 or WP_012999345.1 or WP_013004119.1 or fabG or ACSCB3_RS08130 or ACSCB3_RS27355

18. 3-hydroxyacyl-[acyl-carrier-protein] dehydratase (n-C12:0), EC 4.2.1.59
   (R)-3-Hydroxydodecanoyl-[acyl-carrier protein] → H2O + Trans-Dodec-2-enoyl-[acyl-carrier protein]  (cytosol)
   Genes: WP_086022911.1

19. Enoyl-[acyl-carrier-protein] reductase (NADH) (n-C12:0), EC 2.3.1.-
   H+ + NADH + Trans-Dodec-2-enoyl-[acyl-carrier protein] → Dodecanoyl-ACP (n-C12:0ACP) + NAD+  (cytosol)
   Genes: ACSCB3_RS02920

20. 3-oxoacyl-[acyl-carrier-protein] synthase (n-C14:0), EC 2.3.1.86
   Dodecanoyl-ACP (n-C12:0ACP) + H+ + Malonyl-[acyl-carrier protein] → 3-Oxotetradecanoyl-[acyl-carrier protein] + Acyl carrier protein + CO2  (cytosol)
   Genes: ACSCB3_RS36535 or ACSCB3_RS14405 or WP_013005372.1 or ACSCB3_RS11555

21. 3-oxoacyl-[acyl-carrier-protein] reductase (n-C14:0), EC 2.3.1.86
   3-Oxotetradecanoyl-[acyl-carrier protein] + H+ + NADPH ⇌ (R)-3-Hydroxytetradecanoyl-[acyl-carrier protein] + NADP+  (cytosol)
   Genes: ACSCB3_RS42655 or WP_012999345.1 or WP_013004119.1 or fabG or ACSCB3_RS08130 or ACSCB3_RS27355

22. 3-hydroxyacyl-[acyl-carrier-protein] dehydratase (n-C14:0), EC 4.2.1.59
   (R)-3-Hydroxytetradecanoyl-[acyl-carrier protein] → H2O + Trans-Tetradec-2-enoyl-[acyl-carrier protein]  (cytosol)
   Genes: WP_086022911.1

23. Enoyl-[acyl-carrier-protein] reductase (NADH) (n-C14:0), EC 2.3.1.-
   H+ + NADH + Trans-Tetradec-2-enoyl-[acyl-carrier protein] → Myristoyl-ACP (n-C14:0ACP) + NAD+  (cytosol)
   Genes: ACSCB3_RS02920

24. 3-oxoacyl-[acyl-carrier-protein] synthase (n-C16:0), EC 2.3.1.86
   H+ + Malonyl-[acyl-carrier protein] + Myristoyl-ACP (n-C14:0ACP) → 3-Oxohexadecanoyl-[acyl-carrier protein] + Acyl carrier protein + CO2  (cytosol)
   Genes: ACSCB3_RS36535 or ACSCB3_RS14405 or WP_013005372.1 or ACSCB3_RS11555

25. 3-oxoacyl-[acyl-carrier-protein] reductase (n-C16:0), EC 2.3.1.86
   3-Oxohexadecanoyl-[acyl-carrier protein] + H+ + NADPH ⇌ R-3-hydroxypalmitoyl-[acyl-carrier protein] + NADP+  (cytosol)
   Genes: ACSCB3_RS42655 or WP_012999345.1 or WP_013004119.1 or fabG or ACSCB3_RS08130 or ACSCB3_RS27355

26. 3-hydroxyacyl-[acyl-carrier-protein] dehydratase (n-C16:0), EC 4.2.1.59
   R-3-hydroxypalmitoyl-[acyl-carrier protein] → H2O + Trans-Hexadec-2-enoyl-[acyl-carrier protein]  (cytosol)
   Genes: WP_086022911.1

27. Enoyl-[acyl-carrier-protein] reductase (NADH) (n-C16:0), EC 1.3.1.9
   H+ + NADH + Trans-Hexadec-2-enoyl-[acyl-carrier protein] → NAD+ + Palmitoyl-ACP (n-C16:0ACP)  (cytosol)
   Genes: ACSCB3_RS02920

28. 3-oxoacyl-[acyl-carrier-protein] synthase (n-C18:0), EC 2.3.1.41
   H+ + Malonyl-[acyl-carrier protein] + Palmitoyl-ACP (n-C16:0ACP) → 3-Oxooctadecanoyl-[acyl-carrier protein] + Acyl carrier protein + CO2  (cytosol)
   Genes: ACSCB3_RS36535 or ACSCB3_RS14405 or WP_013005372.1 or ACSCB3_RS11555

29. 3-oxoacyl-[acyl-carrier-protein] reductase (n-C18:0), EC 1.1.1.100
   3-Oxooctadecanoyl-[acyl-carrier protein] + H+ + NADPH ⇌ (R)-3-Hydroxyoctadecanoyl-[acyl-carrier protein] + NADP+  (cytosol)
   Genes: ACSCB3_RS42655 or WP_012999345.1 or WP_013004119.1 or fabG or ACSCB3_RS08130 or ACSCB3_RS27355

30. 3-hydroxyacyl-[acyl-carrier-protein] dehydratase (n-C18:0), EC 4.2.1.61
   (R)-3-Hydroxyoctadecanoyl-[acyl-carrier protein] → H2O + Trans-octadec-2-enoyl-[acyl-carrier protein]  (cytosol)
   Genes: WP_086022911.1

31. Enoyl-[acyl-carrier-protein] reductase (NADH) (n-C18:0), EC 1.3.1.9
   H+ + NADH + Trans-octadec-2-enoyl-[acyl-carrier protein] → NAD+ + Octadecanoyl-ACP (n-C18:0ACP)  (cytosol)
   Genes: ACSCB3_RS02920

32. Acyl-[acyl-carrier-protein] synthetase (n-C14:0), EC 6.2.1.20
   Acyl carrier protein + ATP + Tetradecanoate (n-C14:0) → AMP + Myristoyl-ACP (n-C14:0ACP) + Diphosphate  (cytosol)
   Genes: ACSCB3_RS12705

33. Acyl-[acyl-carrier-protein] synthetase  (n-C14:1), EC 6.2.1.20
   Acyl carrier protein + ATP + Tetradecenoate (n-C14:1) → AMP + Diphosphate + Cis-tetradec-7-enoyl-[acyl-carrier protein] (n-C14:1)  (cytosol)
   Genes: ACSCB3_RS12705

34. 3-oxoacyl-[acyl-carrier-protein] synthase (n-C16:1), EC 2.3.1.41
   H+ + Malonyl-[acyl-carrier protein] + Cis-tetradec-7-enoyl-[acyl-carrier protein] (n-C14:1) → 3-oxo-cis-palm-9-eoyl-[acyl-carrier protein] + Acyl carrier protein + CO2  (cytosol)
   Genes: ACSCB3_RS36535 or ACSCB3_RS14405 or WP_013005372.1 or ACSCB3_RS11555

35. 3-oxoacyl-[acyl-carrier-protein] reductase (n-C16:1), EC 1.1.1.100
   3-oxo-cis-palm-9-eoyl-[acyl-carrier protein] + H+ + NADPH → (R)-3-hydroxy-cis-palm-9-eoyl-[acyl-carrier protein] + NADP+  (cytosol)
   Genes: ACSCB3_RS42655 or WP_012999345.1 or WP_013004119.1 or fabG or ACSCB3_RS08130 or ACSCB3_RS27355

36. 3-hydroxyacyl-[acyl-carrier-protein] dehydratase (n-C16:1), EC 4.2.1.61
   (R)-3-hydroxy-cis-palm-9-eoyl-[acyl-carrier protein] → H2O + Trans-3-cis-9-palmitoleoyl-[acyl-carrier protein]  (cytosol)
   Genes: WP_086022911.1

37. Enoyl-[acyl-carrier-protein] reductase (NADH) (n-C16:1), EC 1.3.1.9
   H+ + NADH + Trans-3-cis-9-palmitoleoyl-[acyl-carrier protein] → Cis-hexadec-9-enoyl-[acyl-carrier protein] (n-C16:1) + NAD+  (cytosol)
   Genes: ACSCB3_RS02920

38. 3-oxoacyl-[acyl-carrier-protein] synthase (n-C18:1), EC 2.3.1.179
   H+ + Cis-hexadec-9-enoyl-[acyl-carrier protein] (n-C16:1) + Malonyl-[acyl-carrier protein] → 3-oxo-cis-vacc-11-enoyl-[acyl-carrier protein] + Acyl carrier protein + CO2  (cytosol)
   Genes: ACSCB3_RS36535 or ACSCB3_RS14405 or WP_013005372.1 or ACSCB3_RS11555

39. 3-oxoacyl-[acyl-carrier-protein] reductase (n-C18:1), EC 1.1.1.100
   3-oxo-cis-vacc-11-enoyl-[acyl-carrier protein] + H+ + NADPH → (R)-3-hydroxy-cis-vacc-11-enoyl-[acyl-carrier protein] + NADP+  (cytosol)
   Genes: ACSCB3_RS42655 or WP_012999345.1 or WP_013004119.1 or fabG or ACSCB3_RS08130 or ACSCB3_RS27355

40. 3-hydroxyacyl-[acyl-carrier-protein] dehydratase (n-C18:1), EC 4.2.1.61
   (R)-3-hydroxy-cis-vacc-11-enoyl-[acyl-carrier protein] → H2O + Trans-3-cis-11-vacceoyl-[acyl-carrier protein]  (cytosol)
   Genes: WP_086022911.1

41. Enoyl-[acyl-carrier-protein] reductase (NADH) (n-C18:1), EC 1.3.1.9
   H+ + NADH + Trans-3-cis-11-vacceoyl-[acyl-carrier protein] → NAD+ + Cis-octadec-11-enoyl-[acyl-carrier protein] (n-C18:1)  (cytosol)
   Genes: ACSCB3_RS02920

42. Acyl-[acyl-carrier-protein] synthetase  (n-C16:0), EC 6.2.1.20
   Acyl carrier protein + ATP + Hexadecanoate (n-C16:0) → AMP + Palmitoyl-ACP (n-C16:0ACP) + Diphosphate  (cytosol)
   Genes: ACSCB3_RS12705

43. Acyl-[acyl-carrier-protein] synthetase  (n-C16:1)
   Acyl carrier protein + ATP + Hexadecenoate (n-C16:1) → AMP + Cis-hexadec-9-enoyl-[acyl-carrier protein] (n-C16:1) + Diphosphate  (cytosol)
   Genes: ACSCB3_RS12705

44. Acyl-[acyl-carrier-protein] synthetase  (n-C18:1)
   Acyl carrier protein + ATP + Octadecenoate (n-C18:1) → AMP + Cis-octadec-11-enoyl-[acyl-carrier protein] (n-C18:1) + Diphosphate  (cytosol)
   Genes: ACSCB3_RS12705

45. Acyl-[acyl-carrier-protein] synthetase  (n-C18:0), EC 6.2.1.20
   Acyl carrier protein + ATP + Octadecanoate (n-C18:0) → AMP + Octadecanoyl-ACP (n-C18:0ACP) + Diphosphate  (cytosol)
   Genes: ACSCB3_RS12705

46. Acyl-[acyl-carrier-protein] synthetase  (n-C12:0), EC 6.2.1.
   Acyl carrier protein + ATP + Dodecanoate (n-C12:0) → AMP + Dodecanoyl-ACP (n-C12:0ACP) + Diphosphate  (cytosol)
   Genes: ACSCB3_RS12705

47. Acyl-[acyl-carrier-protein] synthetase  (n-C10:0), EC 6.2.1.20
   Acyl carrier protein + ATP + Decanoate (n-C10:0) → AMP + Decanoyl-ACP (n-C10:0ACP) + Diphosphate  (cytosol)
   Genes: ACSCB3_RS12705

48. Acyl-[acyl-carrier-protein] synthetase  (n-C8:0), EC 6.2.1.
   Acyl carrier protein + ATP + Octanoate (n-C8:0) → AMP + Octanoyl-ACP (n-C8:0ACP) + Diphosphate  (cytosol)
   Genes: ACSCB3_RS12705

49. Trans-2-decenoyl-ACP isomerase
   Trans-Dec-2-enoyl-[acyl-carrier protein] ⇌ Cis-dec-3-enoyl-[acyl-carrier protein] (n-C10:1)  (cytosol)

50. 3-oxoacyl-[acyl-carrier-protein] synthase (n-C12:1), EC 2.3.1.41
   Cis-dec-3-enoyl-[acyl-carrier protein] (n-C10:1) + H+ + Malonyl-[acyl-carrier protein] → 3-oxo-cis-dodec-5-enoyl-[acyl-carrier protein] + Acyl carrier protein + CO2  (cytosol)
   Genes: ACSCB3_RS36535 or ACSCB3_RS14405 or WP_013005372.1 or ACSCB3_RS11555

51. 3-oxoacyl-[acyl-carrier-protein] reductase (n-C12:1), EC 1.1.1.100
   3-oxo-cis-dodec-5-enoyl-[acyl-carrier protein] + H+ + NADPH → (R)-3-hydroxy-cis-dodec-5-enoyl-[acyl-carrier protein] + NADP+  (cytosol)
   Genes: ACSCB3_RS42655 or WP_012999345.1 or WP_013004119.1 or fabG or ACSCB3_RS08130 or ACSCB3_RS27355

52. 3-hydroxyacyl-[acyl-carrier-protein] dehydratase (n-C12:1), EC 4.2.1.61
   (R)-3-hydroxy-cis-dodec-5-enoyl-[acyl-carrier protein] → H2O + Trans-3-cis-5-dodecenoyl-[acyl-carrier protein]  (cytosol)
   Genes: WP_086022911.1

53. Enoyl-[acyl-carrier-protein] reductase (NADH) (n-C12:1), EC 1.3.1.9
   H+ + NADH + Trans-3-cis-5-dodecenoyl-[acyl-carrier protein] → Cis-dodec-5-enoyl-[acyl-carrier protein] (n-C12:1) + NAD+  (cytosol)
   Genes: ACSCB3_RS02920

54. 3-oxoacyl-[acyl-carrier-protein] synthase (n-C14:1), EC 2.3.1.41
   Cis-dodec-5-enoyl-[acyl-carrier protein] (n-C12:1) + H+ + Malonyl-[acyl-carrier protein] → 3-oxo-cis-myristol-7-eoyl-[acyl-carrier protein] + Acyl carrier protein + CO2  (cytosol)
   Genes: ACSCB3_RS36535 or ACSCB3_RS14405 or WP_013005372.1 or ACSCB3_RS11555

55. 3-oxoacyl-[acyl-carrier-protein] reductase (n-C14:1), EC 1.1.1.100
   3-oxo-cis-myristol-7-eoyl-[acyl-carrier protein] + H+ + NADPH → (R)-3-hydroxy-cis-myristol-7-eoyl-[acyl-carrier protein] + NADP+  (cytosol)
   Genes: ACSCB3_RS42655 or WP_012999345.1 or WP_013004119.1 or fabG or ACSCB3_RS08130 or ACSCB3_RS27355

56. 3-hydroxyacyl-[acyl-carrier-protein] dehydratase (n-C14:1), EC 4.2.1.61
   (R)-3-hydroxy-cis-myristol-7-eoyl-[acyl-carrier protein] → H2O + Trans-3-cis-7-myristoleoyl-[acyl-carrier protein]  (cytosol)
   Genes: WP_086022911.1

57. Enoyl-[acyl-carrier-protein] reductase (NADH) (n-C14:1), EC 1.3.1.9
   H+ + NADH + Trans-3-cis-7-myristoleoyl-[acyl-carrier protein] → NAD+ + Cis-tetradec-7-enoyl-[acyl-carrier protein] (n-C14:1)  (cytosol)
   Genes: ACSCB3_RS02920

58. D-alanine-D-alanine ligase (reversible), EC 6.3.2.4
   2 D-Alanine + ATP ⇌ ADP + D-Alanyl-D-alanine + H+ + Phosphate  (cytosol)
   Genes: ACSCB3_RS38190 or ACSCB3_RS32020

59. UDP-N-acetylmuramoyl-L-alanyl-D-glutamyl-meso-2,6-diaminopimeloyl-D-alanyl-D-alanine synthetase, EC 6.3.2.10
   D-Alanyl-D-alanine + ATP + UDP-N-acetylmuramoyl-L-alanyl-D-gamma-glutamyl-meso-2,6-diaminopimelate → ADP + H+ + Phosphate + UDP-N-acetylmuramoyl-L-alanyl-D-glutamyl-meso-2,6-diaminopimeloyl-D-alanyl-D-alanine  (cytosol)
   Genes: ACSCB3_RS12475

60. Phospho-N-acetylmuramoyl-pentapeptide-transferase (meso-2,6-diaminopimelate), EC 2.7.8.13
   Undecaprenyl phosphate + UDP-N-acetylmuramoyl-L-alanyl-D-glutamyl-meso-2,6-diaminopimeloyl-D-alanyl-D-alanine → Undecaprenyl-diphospho-N-acetylmuramoyl-L-alanyl-D-glutamyl-meso-2,6-diaminopimeloyl-D-alanyl-D-alanine + UMP  (cytosol)
   Genes: mraY

61. UDP-N-acetylglucosamine-N-acetylmuramyl-(pentapeptide)pyrophosphoryl-undecaprenol N-acetylglucosamine transferase, EC 2.4.1.227
   UDP-N-acetyl-D-glucosamine + Undecaprenyl-diphospho-N-acetylmuramoyl-L-alanyl-D-glutamyl-meso-2,6-diaminopimeloyl-D-alanyl-D-alanine → H+ + Undecaprenyl-diphospho-N-acetylmuramoyl-(N-acetylglucosamine)-L-ala-D-glu-meso-2,6-diaminopimeloyl-D-ala-D-ala + UDP  (cytosol)
   Genes: murG

62. PBP substrate translocator
   Undecaprenyl-diphospho-N-acetylmuramoyl-(N-acetylglucosamine)-L-ala-D-glu-meso-2,6-diaminopimeloyl-D-ala-D-ala [cytosol] ⇌ Undecaprenyl-diphospho-N-acetylmuramoyl-(N-acetylglucosamine)-L-ala-D-glu-meso-2,6-diaminopimeloyl-D-ala-D-ala [extracellular space]
   Genes: ACSCB3_RS08350

63. Murein polymerizing transglycosylase 2 (three linked units)
   Two linked disacharide pentapeptide murein units (uncrosslinked, middle of chain) + Undecaprenyl-diphospho-N-acetylmuramoyl-(N-acetylglucosamine)-L-ala-D-glu-meso-2,6-diaminopimeloyl-D-ala-D-ala → H+ + Three linked disacharide pentapeptide murein units (uncrosslinked, middle of chain) + Undecaprenyl diphosphate  (extracellular space)
   Genes: WP_041669245.1

64. Murein crosslinking transpeptidase 1A:(A2pm->D-ala) (periplasm)
   Three linked disacharide pentapeptide murein units (uncrosslinked, middle of chain) → 2 D-Alanine + Three disacharide linked murein units (pentapeptide crosslinked tetrapeptide (A2pm->D-ala) tetrapeptide corsslinked tetrapeptide (A2pm->D-ala)) (middle of chain)  (extracellular space)
   Genes: WP_041669245.1

65. Murein D,D-carboxypeptidase (murein5px4px4p) (periplasm), EC 3.4.16.4
   H2O + Three disacharide linked murein units (pentapeptide crosslinked tetrapeptide (A2pm->D-ala) tetrapeptide corsslinked tetrapeptide (A2pm->D-ala)) (middle of chain) → D-Alanine + Three disacharide linked murein units (tetrapeptide crosslinked tetrapeptide (A2pm->D-ala) & tetrapeptide corsslinked tetrapeptide (A2pm->D-ala)) (middle of chain)  (extracellular space)
   Genes: WP_078580339.1

66. Murein polymerizing transglycosylase
   2 Undecaprenyl-diphospho-N-acetylmuramoyl-(N-acetylglucosamine)-L-ala-D-glu-meso-2,6-diaminopimeloyl-D-ala-D-ala → 2 H+ + Two linked disacharide pentapeptide murein units (uncrosslinked, middle of chain) + 2 Undecaprenyl diphosphate  (extracellular space)
   Genes: WP_041669245.1

67. Murein crosslinking transpeptidase 1A:(A2pm->D-ala) (periplasm)
   Two linked disacharide pentapeptide murein units (uncrosslinked, middle of chain) → D-Alanine + Two disacharide linked murein units, pentapeptide crosslinked tetrapeptide (A2pm->D-ala) (middle of chain)  (extracellular space)
   Genes: WP_041669245.1

68. Murein D,D-carboxypeptidase (murein5px4p) (periplasm), EC 3.4.16.4
   H2O + Two disacharide linked murein units, pentapeptide crosslinked tetrapeptide (A2pm->D-ala) (middle of chain) → D-Alanine + Two disacharide linked murein units, tetrapeptide corsslinked tetrapeptide (A2pm->D-ala) (middle of chain)  (extracellular space)
   Genes: WP_078580339.1

69. Murein crosslinking transpeptidase 1B:(A2pm->A2pm) (periplasm)
   Two linked disacharide pentapeptide murein units (uncrosslinked, middle of chain) → D-Alanyl-D-alanine + Two disacharide linked murein units, pentapeptide corsslinked tripeptide (A2pm->A2pm) (middle of chain)  (extracellular space)
   Genes: WP_041669245.1

70. Murein D,D-carboxypeptidase (murein5p5p) (periplasm), EC 3.4.16.4
   H2O + Two linked disacharide pentapeptide murein units (uncrosslinked, middle of chain) → D-Alanine + Two linked disacharide pentapeptide and tetrapeptide murein units (uncrosslinked, middle of chain)  (extracellular space)
   Genes: WP_078580339.1

71. Murein D,D-carboxypeptidase (murein5p4p) (periplasm), EC 3.4.16.4
   H2O + Two linked disacharide pentapeptide and tetrapeptide murein units (uncrosslinked, middle of chain) → D-Alanine + Two linked disacharide tetrapeptide murein units (uncrosslinked, middle of chain)  (extracellular space)
   Genes: WP_078580339.1

72. Ethanolamine ammonia-lyase, EC 4.3.1.7
   Ethanolamine → Acetaldehyde + Ammonium  (cytosol)

73. Fatty-acid-CoA ligase (decanoate transport via vectoral Co-A coupling)
   ATP [cytosol] + CoA [cytosol] + Decanoate (n-C10:0) [periplasm] + H+ [periplasm] → AMP [cytosol] + Decanoyl-CoA (n-C10:0CoA) [cytosol] + H+ [cytosol] + Diphosphate [cytosol]
   Genes: ACSCB3_RS07745 or ACSCB3_RS36465 or WP_012999712.1 or WP_013002752.1 or WP_013002774.1 or WP_013006009.1 or ACSCB3_RS02890 or WP_041669069.1 or WP_046773828.1

74. Fatty-acid-CoA thioesterase (decanoate), EC 3.1.2.2
   Decanoyl-CoA (n-C10:0CoA) + H2O → CoA + Decanoate (n-C10:0) + H+  (cytosol)
   Genes: ACSCB3_RS16785

75. Fatty-acid-CoA ligase (dodecanoate transport via vectoral Co-A coupling)
   ATP [cytosol] + CoA [cytosol] + Dodecanoate (n-C12:0) [periplasm] + H+ [periplasm] → AMP [cytosol] + Dodecanoyl-CoA (n-C12:0CoA) [cytosol] + H+ [cytosol] + Diphosphate [cytosol]
   Genes: ACSCB3_RS07745 or ACSCB3_RS36465 or WP_012999712.1 or WP_013002752.1 or WP_013002774.1 or WP_013006009.1 or ACSCB3_RS02890 or WP_041669069.1 or WP_046773828.1

76. Fatty-acid-CoA thioesterase (dodecanoate), EC 3.1.2.2
   Dodecanoyl-CoA (n-C12:0CoA) + H2O → CoA + Dodecanoate (n-C12:0) + H+  (cytosol)
   Genes: ACSCB3_RS16785

77. Fatty-acid-CoA ligase (tetradecanoate transport via vectoral Co-A coupling)
   ATP [cytosol] + CoA [cytosol] + H+ [periplasm] + Tetradecanoate (n-C14:0) [periplasm] → AMP [cytosol] + H+ [cytosol] + Diphosphate [cytosol] + Tetradecanoyl-CoA (n-C14:0CoA) [cytosol]
   Genes: ACSCB3_RS07745 or ACSCB3_RS36465 or WP_012999712.1 or WP_013002752.1 or WP_013002774.1 or WP_013006009.1 or ACSCB3_RS02890 or WP_041669069.1 or WP_046773828.1

78. Fatty-acid-CoA thioesterase (tetradecanoate), EC 3.1.2.2
   H2O + Tetradecanoyl-CoA (n-C14:0CoA) → CoA + H+ + Tetradecanoate (n-C14:0)  (cytosol)
   Genes: ACSCB3_RS16785

79. Fatty-acid-CoA ligase (tetradecenoate transport via vectoral Co-A coupling)
   ATP [cytosol] + CoA [cytosol] + H+ [periplasm] + Tetradecenoate (n-C14:1) [periplasm] → AMP [cytosol] + H+ [cytosol] + Diphosphate [cytosol] + Tetradecenoyl-CoA (n-C14:1CoA) [cytosol]
   Genes: ACSCB3_RS36465 or WP_012999712.1 or WP_013002774.1 or WP_013006009.1 or ACSCB3_RS02890 or WP_041669069.1 or WP_046773828.1

80. Fatty-acid-CoA thioesterase (tetradecenoate)
   H2O + Tetradecenoyl-CoA (n-C14:1CoA) → CoA + H+ + Tetradecenoate (n-C14:1)  (cytosol)
   Genes: ACSCB3_RS16785

81. Fatty-acid-CoA ligase (hexadecanoate transport via vectoral Co-A coupling)
   ATP [cytosol] + CoA [cytosol] + H+ [periplasm] + Hexadecanoate (n-C16:0) [periplasm] → AMP [cytosol] + H+ [cytosol] + Palmitoyl-CoA (n-C16:0CoA) [cytosol] + Diphosphate [cytosol]
   Genes: ACSCB3_RS07745 or ACSCB3_RS36465 or WP_012999712.1 or WP_013002752.1 or WP_013002774.1 or WP_013006009.1 or ACSCB3_RS02890 or WP_041669069.1 or WP_046773828.1

82. Fatty-acid-CoA thioesterase (hexadecanoate), EC 3.1.2.22
   H2O + Palmitoyl-CoA (n-C16:0CoA) → CoA + H+ + Hexadecanoate (n-C16:0)  (cytosol)
   Genes: ACSCB3_RS16785

83. Fatty-acid-CoA ligase (hexadecenoate transport via vectoral Co-A coupling)
   ATP [cytosol] + CoA [cytosol] + H+ [periplasm] + Hexadecenoate (n-C16:1) [periplasm] → AMP [cytosol] + H+ [cytosol] + Hexadecenoyl-CoA (n-C16:1CoA) [cytosol] + Diphosphate [cytosol]
   Genes: ACSCB3_RS36465 or WP_012999712.1 or WP_013002774.1 or WP_013006009.1 or ACSCB3_RS02890 or WP_041669069.1 or WP_046773828.1

84. Fatty-acid-CoA thioesterase (hexadecenoate)
   H2O + Hexadecenoyl-CoA (n-C16:1CoA) → CoA + H+ + Hexadecenoate (n-C16:1)  (cytosol)
   Genes: ACSCB3_RS16785

85. Fatty-acid-CoA ligase (octadecanoate transport via vectoral Co-A coupling)
   ATP [cytosol] + CoA [cytosol] + H+ [periplasm] + Octadecanoate (n-C18:0) [periplasm] → AMP [cytosol] + H+ [cytosol] + Diphosphate [cytosol] + Stearoyl-CoA (n-C18:0CoA) [cytosol]
   Genes: ACSCB3_RS36465 or WP_012999712.1 or WP_013002774.1 or WP_013006009.1 or ACSCB3_RS02890 or WP_041669069.1 or WP_046773828.1

86. Fatty-acid-CoA thioesterase (octadecanoate), EC 3.1.2.2
   H2O + Stearoyl-CoA (n-C18:0CoA) → CoA + H+ + Octadecanoate (n-C18:0)  (cytosol)
   Genes: ACSCB3_RS16785

87. Fatty-acid-CoA ligase (octadecenoate transport via vectoral Co-A coupling)
   ATP [cytosol] + CoA [cytosol] + H+ [periplasm] + Octadecenoate (n-C18:1) [periplasm] → AMP [cytosol] + H+ [cytosol] + Octadecenoyl-CoA (n-C18:1CoA) [cytosol] + Diphosphate [cytosol]
   Genes: ACSCB3_RS36465 or WP_012999712.1 or WP_013002774.1 or WP_013006009.1 or ACSCB3_RS02890 or WP_041669069.1 or WP_046773828.1

88. Fatty-acid-CoA thioesterase (octadecenoate)
   H2O + Octadecenoyl-CoA (n-C18:1CoA) → CoA + H+ + Octadecenoate (n-C18:1)  (cytosol)
   Genes: ACSCB3_RS16785

89. Fatty-acid-CoA ligase (hexanoate transport via vectoral Co-A coupling)
   ATP [cytosol] + CoA [cytosol] + H+ [periplasm] + Hexanoate (n-C6:0) [periplasm] → AMP [cytosol] + H+ [cytosol] + Hexanoyl-CoA (n-C6:0CoA) [cytosol] + Diphosphate [cytosol]
   Genes: ACSCB3_RS07745 or ACSCB3_RS36465 or WP_012999712.1 or WP_013002752.1 or WP_013002774.1 or WP_013006009.1 or ACSCB3_RS02890 or WP_041669069.1 or WP_046773828.1

90. Fatty-acid-CoA thioesterase (hexanoate)
   H2O + Hexanoyl-CoA (n-C6:0CoA) → CoA + H+ + Hexanoate (n-C6:0)  (cytosol)
   Genes: ACSCB3_RS16785

91. Fatty-acid-CoA ligase (octanoate transport via vectoral Co-A coupling)
   ATP [cytosol] + CoA [cytosol] + H+ [periplasm] + Octanoate (n-C8:0) [periplasm] → AMP [cytosol] + H+ [cytosol] + Octanoyl-CoA (n-C8:0CoA) [cytosol] + Diphosphate [cytosol]
   Genes: ACSCB3_RS07745 or ACSCB3_RS36465 or WP_012999712.1 or WP_013002752.1 or WP_013002774.1 or WP_013006009.1 or ACSCB3_RS02890 or WP_041669069.1 or WP_046773828.1

92. Fatty-acid-CoA thioesterase (octanoate)
   H2O + Octanoyl-CoA (n-C8:0CoA) → CoA + H+ + Octanoate (n-C8:0)  (cytosol)
   Genes: ACSCB3_RS16785

93. Glucosamine-1-phosphate N-acetyltransferase, EC 2.3.1.157
   Acetyl-CoA + D-Glucosamine 1-phosphate → N-Acetyl-D-glucosamine 1-phosphate + CoA + H+  (cytosol)
   Genes: WP_013003029.1

94. UDP-N-acetylglucosamine diphosphorylase, EC 2.7.7.23
   N-Acetyl-D-glucosamine 1-phosphate + H+ + UTP → Diphosphate + UDP-N-acetyl-D-glucosamine  (cytosol)
   Genes: WP_013003029.1

95. UDP-N-acetylglucosamine 1-carboxyvinyltransferase, EC 2.5.1.7
   Phosphoenolpyruvate + UDP-N-acetyl-D-glucosamine → Phosphate + UDP-N-acetyl-3-O-(1-carboxyvinyl)-D-glucosamine  (cytosol)
   Genes: ACSCB3_RS34425 or murA

96. UDP-N-acetylenolpyruvoylglucosamine reductase, EC 1.3.1.98
   H+ + NADPH + UDP-N-acetyl-3-O-(1-carboxyvinyl)-D-glucosamine → NADP+ + UDP-N-acetylmuramate  (cytosol)
   Genes: WP_013001445.1

97. UDP-N-acetylmuramoyl-L-alanine synthetase, EC 6.3.2.8
   L-Alanine + ATP + UDP-N-acetylmuramate → ADP + H+ + Phosphate + UDP-N-acetylmuramoyl-L-alanine  (cytosol)
   Genes: WP_012999893.1

98. UDP-N-acetylmuramoyl-L-alanyl-D-glutamate synthetase, EC 6.3.2.9
   ATP + D-Glutamate + UDP-N-acetylmuramoyl-L-alanine → ADP + H+ + Phosphate + UDP-N-acetylmuramoyl-L-alanyl-D-glutamate  (cytosol)
   Genes: WP_013004350.1

99. UDP-N-acetylmuramoyl-L-alanyl-D-glutamyl-meso-2,6-diaminopimelate synthetase, EC 6.3.2.13
   Meso-2,6-Diaminoheptanedioate + ATP + UDP-N-acetylmuramoyl-L-alanyl-D-glutamate → ADP + H+ + Phosphate + UDP-N-acetylmuramoyl-L-alanyl-D-gamma-glutamyl-meso-2,6-diaminopimelate  (cytosol)
   Genes: ACSCB3_RS06405 or WP_086022979.1

100. Alpha-D-glucose cytidylyltransferase, EC 2.7.7.33
   CTP + D-Glucose 1-phosphate + H+ ⇌ Diphosphate + CDP-glucose  (cytosol)
   Genes: ACSCB3_RS33410

101. CDP glucose 4 6 dehydratase, EC 4.2.1.45
   CDP-glucose → H2O + CDP-4-dehydro-6-deoxy-D-glucose  (cytosol)

102. CDP 4 dehydro 6 deoxyglucose reductase
   H+ + NADH + CDP-4-dehydro-6-deoxy-D-glucose → H2O + NAD+ + CDP-4-dehydro-3-6-dideoxy-D-glucose  (cytosol)

103. CDP abequose synthase
   H+ + NADH + CDP-4-dehydro-3-6-dideoxy-D-glucose → NAD+ + CDP-abequose  (cytosol)

104. Glucose-1-phosphate thymidylyltransferase, EC 2.7.7.24
   DTTP + D-Glucose 1-phosphate + H+ → DTDPglucose + Diphosphate  (cytosol)
   Genes: ACSCB3_RS33410 or rfbA

105. DTDPglucose 4,6-dehydratase, EC 4.2.1.46
   DTDPglucose → DTDP-4-dehydro-6-deoxy-D-glucose + H2O  (cytosol)
   Genes: WP_013000172.1 or ACSCB3_RS11275 or WP_013005792.1

106. DTDP-4-dehydrorhamnose 3,5-epimerase, EC 5.1.3.13
   DTDP-4-dehydro-6-deoxy-D-glucose → DTDP-4-dehydro-6-deoxy-L-mannose  (cytosol)
   Genes: ACSCB3_RS33375

107. UTP-glucose-1-phosphate uridylyltransferase (irreversible), EC 2.7.7.9
   D-Glucose 1-phosphate + H+ + UTP → Diphosphate + UDPglucose  (cytosol)
   Genes: galU or ACSCB3_RS02190

108. UDPglucose 6-dehydrogenase, EC 1.1.1.22
   H2O + 2 NAD+ + UDPglucose → 3 H+ + 2 NADH + UDP-D-glucuronate  (cytosol)
   Genes: ACSCB3_RS33465 or ACSCB3_RS27395 or ACSCB3_RS18200

109. Glutamine-fructose-6-phosphate transaminase, EC 2.6.1.16
   D-Fructose 6-phosphate + L-Glutamine → D-Glucosamine 6-phosphate + L-Glutamate  (cytosol)
   Genes: glmS or WP_013003379.1

110. Phosphoglucosamine mutase, EC 5.4.2.10
   D-Glucosamine 1-phosphate ⇌ D-Glucosamine 6-phosphate  (cytosol)

111. Glutamate racemase, EC 5.1.1.3
   D-Glutamate ⇌ L-Glutamate  (cytosol)
   Genes: WP_013005700.1

112. Murein D,D-carboxypeptidase (murein5p3p) (periplasm), EC 3.4.16.4
   H2O + Two linked disacharide pentapeptide and tripeptide murein units (uncrosslinked, middle of chain) → D-Alanine + Two linked disacharide tetrapeptide and tripeptide murein units (uncrosslinked, middle of chain)  (extracellular space)
   Genes: WP_078580339.1

113. Myo-inositol 1-phosphatase, EC 3.1.3.25
   H2O + 1D-myo-Inositol 1-phosphate → Myo-Inositol + Phosphate  (cytosol)
   Genes: WP_012999647.1 or WP_013000219.1 or hisN

114. O-antigen Acetyl-Transferase
   Acetyl-CoA + Undecaprenyl diphosphate galactose-rhamnose-mannose-abequose → CoA + Undecaprenyl diphosphate galactose-rhamnose-mannose-abequose-acetyl  (cytosol)

115. Undecaprenyl-diphosphatase
   H2O + Undecaprenyl diphosphate → H+ + Phosphate + Undecaprenyl phosphate  (cytosol)
   Genes: WP_013002567.1 or WP_013005179.1 or WP_013006438.1

116. GDP-mannose phyrophosphatase, EC 3.6.1.21
   GDP-D-mannose + H2O → GMP + 2 H+ + D-Mannose 1-phosphate  (cytosol)
   Genes: ACSCB3_RS02470

117. Mannose-1-phosphate guanylyltransferase (GDP), EC 2.7.7.22
   GDP + H+ + D-Mannose 1-phosphate → GDP-D-mannose + Phosphate  (cytosol)
   Genes: manB

Genes: WP_086022911.1, ACSCB3_RS42655, WP_012999345.1, WP_013004119.1, fabG, ACSCB3_RS08130, ACSCB3_RS27355, ACSCB3_RS36535, ACSCB3_RS14405, WP_013005372.1, ACSCB3_RS11555, ACSCB3_RS12705, ACSCB3_RS38190, ACSCB3_RS32020, ACSCB3_RS02920, ACSCB3_RS16785, ACSCB3_RS07745, ACSCB3_RS36465, WP_012999712.1, WP_013002752.1, WP_013002774.1, WP_013006009.1, ACSCB3_RS02890, WP_041669069.1, WP_046773828.1, WP_013003029.1, ACSCB3_RS33410, rfbA, galU, ACSCB3_RS02190, ACSCB3_RS02470, glmS, WP_013003379.1, WP_013005700.1, manB, WP_041669245.1, WP_078580339.1, WP_012999647.1, WP_013000219.1, hisN, mraY, ACSCB3_RS33375, WP_013000172.1, ACSCB3_RS11275, WP_013005792.1, ACSCB3_RS06405, WP_086022979.1, ACSCB3_RS08350, ACSCB3_RS34425, murA, murG, WP_013004350.1, WP_012999893.1, WP_013001445.1, WP_013002567.1, WP_013005179.1, WP_013006438.1, ACSCB3_RS33465, ACSCB3_RS27395, ACSCB3_RS18200, ACSCB3_RS12475

Subsystem: Cell Envelope Biosynthesis